Organism: Rivibacter subsaxonicus. Proteins placed by automatic annotation (unreviewed entries).

Sub-pathway: FAD from FMN
Step 1 of 1: FAD synthase (EC 2.7.7.2); riboflavin kinase (EC 2.7.1.26). Genes: EV670_0782 (A0A4Q7W161)
  FMN + ATP + H(+) = FAD + diphosphate [RHEA:17237]
  riboflavin + ATP = FMN + ADP + H(+) [RHEA:14357]

Pathway: FAD biosynthesis (cofactor biosynthesis) in Rivibacter subsaxonicus.
